Biosynthesis of various plant secondary metabolites - Kordia sp. SMS9
KEGG pathway kos00999
Organism: Kordia sp. SMS9 (Prokaryotes > Bacteria > Bacteroidota > Kordia)
Derived from the reference map by orthology, which does not show that the pathway is active here.
Class: Metabolism > Biosynthesis of other secondary metabolites

[Reactions]
- L-Methionine => S-Adenosyl-L-methionine. Orthophosphate + Diphosphate + S-Adenosyl-L-methionine <=> ATP + L-Methionine + H2O (R00177, EC 2.5.1.6). Catalysed by S-adenosylmethionine synthetase: metK (KORDIASMS9_01961).
- cis-beta-D-Glucosyl-2-hydroxycinnamate => cis-2-Hydroxycinnamate. cis-beta-D-Glucosyl-2-hydroxycinnamate + H2O <=> cis-2-Hydroxycinnamate + D-Glucose (R04998, EC 3.2.1.21). Catalysed by beta-glucosidase: KORDIASMS9_04694, KORDIASMS9_04700.
